# ONIVA03G34200 targets (part 6 of 6)

Organism: Oryza nivara
Source: PlantRegMap
Method: promoter scan with the factor's binding motif, no further support

Genes with the motif in their promoter, continued:
ONIVA09G19160 ONIVA09G19180 ONIVA09G19210 ONIVA09G19220 ONIVA09G19260 ONIVA09G19270 ONIVA09G19330 ONIVA09G19340 ONIVA09G19380 ONIVA09G19530 ONIVA09G19540 ONIVA09G19550 ONIVA09G19560 ONIVA09G19670 ONIVA09G19680 ONIVA09G19710 ONIVA09G19750 ONIVA09G19780 ONIVA09G19790 ONIVA09G19800 ONIVA09G19840 ONIVA09G19870 ONIVA09G19930 ONIVA09G19970 ONIVA09G20050
ONIVA09G20070 ONIVA09G20120 ONIVA09G20140 ONIVA09G20160 ONIVA09G20190 ONIVA09G20220 ONIVA09G20230 ONIVA09G20250 ONIVA09G20260 ONIVA09G20300 ONIVA09G20320 ONIVA09G20380 ONIVA09G20410 ONIVA09G20420 ONIVA09G20430 ONIVA09G20440 ONIVA09G20470 ONIVA09G20490 ONIVA09G20510 ONIVA09G20560 ONIVA09G20670 ONIVA09G20690 ONIVA09G20700 ONIVA09G20740 ONIVA09G20760
ONIVA09G20800 ONIVA09G20830 ONIVA09G20850 ONIVA09G20880 ONIVA09G20910 ONIVA09G20930 ONIVA09G20940 ONIVA10G00010 ONIVA10G00020 ONIVA10G00080 ONIVA10G00090 ONIVA10G00120 ONIVA10G00130 ONIVA10G00140 ONIVA10G00170 ONIVA10G00180 ONIVA10G00400 ONIVA10G00420 ONIVA10G00430 ONIVA10G00440 ONIVA10G00530 ONIVA10G00580 ONIVA10G00600 ONIVA10G00610 ONIVA10G00720
ONIVA10G00730 ONIVA10G00830 ONIVA10G00920 ONIVA10G00960 ONIVA10G00970 ONIVA10G00980 ONIVA10G01000 ONIVA10G01030 ONIVA10G01120 ONIVA10G01150 ONIVA10G01160 ONIVA10G01170 ONIVA10G01240 ONIVA10G01250 ONIVA10G01270 ONIVA10G01280 ONIVA10G01310 ONIVA10G01340 ONIVA10G01350 ONIVA10G01380 ONIVA10G01440 ONIVA10G01470 ONIVA10G01500 ONIVA10G01630 ONIVA10G01680
ONIVA10G01690 ONIVA10G01790 ONIVA10G01850 ONIVA10G01890 ONIVA10G01920 ONIVA10G01980 ONIVA10G02000 ONIVA10G02060 ONIVA10G02110 ONIVA10G02180 ONIVA10G02220 ONIVA10G02230 ONIVA10G02240 ONIVA10G02250 ONIVA10G02370 ONIVA10G02410 ONIVA10G02550 ONIVA10G02560 ONIVA10G02580 ONIVA10G02600 ONIVA10G02610 ONIVA10G02640 ONIVA10G02670 ONIVA10G02710 ONIVA10G02720
ONIVA10G02730 ONIVA10G02780 ONIVA10G02800 ONIVA10G02820 ONIVA10G02830 ONIVA10G02860 ONIVA10G02960 ONIVA10G03000 ONIVA10G03030 ONIVA10G03040 ONIVA10G03050 ONIVA10G03070 ONIVA10G03120 ONIVA10G03140 ONIVA10G03150 ONIVA10G03190 ONIVA10G03210 ONIVA10G03220 ONIVA10G03240 ONIVA10G03250 ONIVA10G03260 ONIVA10G03300 ONIVA10G03360 ONIVA10G03380 ONIVA10G03440
ONIVA10G03530 ONIVA10G03560 ONIVA10G03660 ONIVA10G03750 ONIVA10G03760 ONIVA10G03800 ONIVA10G03850 ONIVA10G03870 ONIVA10G03890 ONIVA10G03920 ONIVA10G03930 ONIVA10G03960 ONIVA10G03990 ONIVA10G04000 ONIVA10G04010 ONIVA10G04060 ONIVA10G04190 ONIVA10G04230 ONIVA10G04250 ONIVA10G04270 ONIVA10G04290 ONIVA10G04340 ONIVA10G04380 ONIVA10G04470 ONIVA10G04580
ONIVA10G04600 ONIVA10G04640 ONIVA10G04710 ONIVA10G04750 ONIVA10G04780 ONIVA10G04800 ONIVA10G04860 ONIVA10G04890 ONIVA10G05060 ONIVA10G05100 ONIVA10G05120 ONIVA10G05140 ONIVA10G05230 ONIVA10G05250 ONIVA10G05260 ONIVA10G05270 ONIVA10G05310 ONIVA10G05330 ONIVA10G05340 ONIVA10G05390 ONIVA10G05400 ONIVA10G05430 ONIVA10G05500 ONIVA10G05560 ONIVA10G05570
ONIVA10G05580 ONIVA10G05590 ONIVA10G05640 ONIVA10G05770 ONIVA10G05790 ONIVA10G05810 ONIVA10G05830 ONIVA10G05840 ONIVA10G05850 ONIVA10G05920 ONIVA10G05940 ONIVA10G05970 ONIVA10G06000 ONIVA10G06040 ONIVA10G06060 ONIVA10G06110 ONIVA10G06140 ONIVA10G06240 ONIVA10G06260 ONIVA10G06270 ONIVA10G06280 ONIVA10G06290 ONIVA10G06410 ONIVA10G06500 ONIVA10G06540
ONIVA10G06550 ONIVA10G06560 ONIVA10G06580 ONIVA10G06610 ONIVA10G06680 ONIVA10G06710 ONIVA10G06730 ONIVA10G06750 ONIVA10G06760 ONIVA10G06850 ONIVA10G06900 ONIVA10G06920 ONIVA10G07040 ONIVA10G07060 ONIVA10G07090 ONIVA10G07100 ONIVA10G07110 ONIVA10G07160 ONIVA10G07170 ONIVA10G07180 ONIVA10G07240 ONIVA10G07250 ONIVA10G07270 ONIVA10G07320 ONIVA10G07360
ONIVA10G07390 ONIVA10G07420 ONIVA10G07520 ONIVA10G07590 ONIVA10G07700 ONIVA10G07750 ONIVA10G07850 ONIVA10G07860 ONIVA10G07950 ONIVA10G07960 ONIVA10G07980 ONIVA10G07990 ONIVA10G08080 ONIVA10G08090 ONIVA10G08100 ONIVA10G08110 ONIVA10G08170 ONIVA10G08180 ONIVA10G08220 ONIVA10G08240 ONIVA10G08270 ONIVA10G08290 ONIVA10G08330 ONIVA10G08340 ONIVA10G08360
ONIVA10G08370 ONIVA10G08390 ONIVA10G08420 ONIVA10G08450 ONIVA10G08480 ONIVA10G08490 ONIVA10G08500 ONIVA10G08510 ONIVA10G08530 ONIVA10G08560 ONIVA10G08580 ONIVA10G08590 ONIVA10G08640 ONIVA10G08650 ONIVA10G08690 ONIVA10G08700 ONIVA10G08710 ONIVA10G08720 ONIVA10G08750 ONIVA10G08820 ONIVA10G08830 ONIVA10G08850 ONIVA10G08900 ONIVA10G08920 ONIVA10G08960
ONIVA10G08970 ONIVA10G09000 ONIVA10G09010 ONIVA10G09020 ONIVA10G09070 ONIVA10G09100 ONIVA10G09110 ONIVA10G09200 ONIVA10G09210 ONIVA10G09230 ONIVA10G09240 ONIVA10G09280 ONIVA10G09290 ONIVA10G09310 ONIVA10G09350 ONIVA10G09370 ONIVA10G09390 ONIVA10G09500 ONIVA10G09520 ONIVA10G09540 ONIVA10G09550 ONIVA10G09580 ONIVA10G09590 ONIVA10G09630 ONIVA10G09670
ONIVA10G09680 ONIVA10G09700 ONIVA10G09740 ONIVA10G09790 ONIVA10G09810 ONIVA10G09820 ONIVA10G09850 ONIVA10G09860 ONIVA10G09870 ONIVA10G09880 ONIVA10G09920 ONIVA10G10010 ONIVA10G10080 ONIVA10G10150 ONIVA10G10160 ONIVA10G10200 ONIVA10G10220 ONIVA10G10230 ONIVA10G10260 ONIVA10G10280 ONIVA10G10350 ONIVA10G10380 ONIVA10G10440 ONIVA10G10530 ONIVA10G10570
ONIVA10G10660 ONIVA10G10670 ONIVA10G10680 ONIVA10G10700 ONIVA10G10710 ONIVA10G10720 ONIVA10G10740 ONIVA10G10760 ONIVA10G10820 ONIVA10G10830 ONIVA10G10840 ONIVA10G10850 ONIVA10G10860 ONIVA10G10870 ONIVA10G10900 ONIVA10G10980 ONIVA10G11010 ONIVA10G11020 ONIVA10G11070 ONIVA10G11080 ONIVA10G11190 ONIVA10G11210 ONIVA10G11320 ONIVA10G11330 ONIVA10G11380
ONIVA10G11430 ONIVA10G11440 ONIVA10G11460 ONIVA10G11470 ONIVA10G11480 ONIVA10G11490 ONIVA10G11510 ONIVA10G11520 ONIVA10G11540 ONIVA10G11640 ONIVA10G11660 ONIVA10G11670 ONIVA10G11680 ONIVA10G11690 ONIVA10G11740 ONIVA10G11830 ONIVA10G11840 ONIVA10G11860 ONIVA10G11870 ONIVA10G11930 ONIVA10G11980 ONIVA10G12000 ONIVA10G12100 ONIVA10G12110 ONIVA10G12180
ONIVA10G12190 ONIVA10G12200 ONIVA10G12210 ONIVA10G12260 ONIVA10G12320 ONIVA10G12350 ONIVA10G12380 ONIVA10G12390 ONIVA10G12440 ONIVA10G12470 ONIVA10G12480 ONIVA10G12520 ONIVA10G12530 ONIVA10G12600 ONIVA10G12670 ONIVA10G12680 ONIVA10G12700 ONIVA10G12710 ONIVA10G12830 ONIVA10G12840 ONIVA10G12860 ONIVA10G12870 ONIVA10G12930 ONIVA10G12940 ONIVA10G12950
ONIVA10G13000 ONIVA10G13010 ONIVA10G13040 ONIVA10G13080 ONIVA10G13110 ONIVA10G13120 ONIVA10G13160 ONIVA10G13170 ONIVA10G13180 ONIVA10G13190 ONIVA10G13220 ONIVA10G13250 ONIVA10G13260 ONIVA10G13290 ONIVA10G13340 ONIVA10G13350 ONIVA10G13370 ONIVA10G13390 ONIVA10G13420 ONIVA10G13440 ONIVA10G13450 ONIVA10G13490 ONIVA10G13500 ONIVA10G13510 ONIVA10G13560
ONIVA10G13630 ONIVA10G13640 ONIVA10G13730 ONIVA10G13770 ONIVA10G13780 ONIVA10G13790 ONIVA10G13830 ONIVA10G13840 ONIVA10G13900 ONIVA10G13960 ONIVA10G13970 ONIVA10G13980 ONIVA10G14010 ONIVA10G14050 ONIVA10G14100 ONIVA10G14170 ONIVA10G14200 ONIVA10G14210 ONIVA10G14220 ONIVA10G14290 ONIVA10G14310 ONIVA10G14350 ONIVA10G14450 ONIVA10G14470 ONIVA10G14480
ONIVA10G14500 ONIVA10G14510 ONIVA10G14560 ONIVA10G14570 ONIVA10G14640 ONIVA10G14650 ONIVA10G14680 ONIVA10G14710 ONIVA10G14790 ONIVA10G14800 ONIVA10G14810 ONIVA10G14820 ONIVA10G14920 ONIVA10G14970 ONIVA10G15020 ONIVA10G15030 ONIVA10G15040 ONIVA10G15090 ONIVA10G15100 ONIVA10G15150 ONIVA10G15170 ONIVA10G15180 ONIVA10G15190 ONIVA10G15200 ONIVA10G15220
ONIVA10G15230 ONIVA10G15290 ONIVA10G15310 ONIVA10G15330 ONIVA10G15360 ONIVA10G15380 ONIVA10G15390 ONIVA10G15400 ONIVA10G15410 ONIVA10G15420 ONIVA10G15440 ONIVA10G15490 ONIVA10G15590 ONIVA10G15620 ONIVA10G15670 ONIVA10G15710 ONIVA10G15760 ONIVA10G15810 ONIVA10G15930 ONIVA10G15950 ONIVA10G15980 ONIVA10G16010 ONIVA10G16100 ONIVA10G16120 ONIVA10G16130
ONIVA10G16180 ONIVA10G16190 ONIVA10G16280 ONIVA10G16300 ONIVA10G16310 ONIVA10G16330 ONIVA10G16380 ONIVA10G16470 ONIVA10G16490 ONIVA10G16540 ONIVA10G16610 ONIVA10G16650 ONIVA10G16670 ONIVA10G16680 ONIVA10G16690 ONIVA10G16700 ONIVA10G16720 ONIVA10G16800 ONIVA10G16830 ONIVA10G16850 ONIVA10G16860 ONIVA10G16940 ONIVA10G16960 ONIVA10G16970 ONIVA10G17040
ONIVA10G17050 ONIVA10G17100 ONIVA10G17180 ONIVA10G17210 ONIVA10G17240 ONIVA10G17340 ONIVA10G17350 ONIVA10G17370 ONIVA10G17390 ONIVA10G17400 ONIVA10G17410 ONIVA10G17420 ONIVA10G17430 ONIVA10G17450 ONIVA10G17470 ONIVA10G17490 ONIVA10G17500 ONIVA10G17520 ONIVA10G17570 ONIVA10G17580 ONIVA10G17600 ONIVA10G17620 ONIVA10G17640 ONIVA10G17650 ONIVA10G17660
ONIVA10G17680 ONIVA10G17690 ONIVA10G17720 ONIVA10G17730 ONIVA10G17810 ONIVA10G17840 ONIVA10G17850 ONIVA10G17930 ONIVA10G17980 ONIVA10G18010 ONIVA10G18090 ONIVA10G18110 ONIVA10G18150 ONIVA10G18170 ONIVA10G18180 ONIVA10G18190 ONIVA10G18200 ONIVA10G18210 ONIVA10G18220 ONIVA10G18290 ONIVA10G18430 ONIVA10G18460 ONIVA10G18580 ONIVA10G18610 ONIVA10G18620
ONIVA10G18670 ONIVA10G18700 ONIVA10G18740 ONIVA10G18750 ONIVA10G18790 ONIVA10G18880 ONIVA10G18900 ONIVA10G18910 ONIVA10G18930 ONIVA10G18950 ONIVA10G18980 ONIVA10G18990 ONIVA10G19010 ONIVA10G19040 ONIVA10G19090 ONIVA10G19100 ONIVA10G19150 ONIVA10G19180 ONIVA10G19230 ONIVA10G19240 ONIVA10G19260 ONIVA10G19270 ONIVA10G19280 ONIVA10G19300 ONIVA10G19310
ONIVA10G19320 ONIVA10G19340 ONIVA10G19380 ONIVA10G19400 ONIVA10G19410 ONIVA10G19430 ONIVA10G19440 ONIVA10G19460 ONIVA10G19490 ONIVA10G19500 ONIVA10G19530 ONIVA10G19540 ONIVA10G19550 ONIVA10G19560 ONIVA10G19590 ONIVA10G19610 ONIVA10G19630 ONIVA10G19650 ONIVA10G19690 ONIVA10G19720 ONIVA10G19730 ONIVA10G19780 ONIVA10G19800 ONIVA10G19840 ONIVA10G19850
ONIVA10G19860 ONIVA10G19870 ONIVA10G19880 ONIVA10G19890 ONIVA10G19920 ONIVA10G19980 ONIVA10G19990 ONIVA10G20030 ONIVA10G20040 ONIVA10G20050 ONIVA10G20080 ONIVA10G20090 ONIVA10G20170 ONIVA10G20200 ONIVA10G20290 ONIVA10G20330 ONIVA10G20350 ONIVA10G20360 ONIVA10G20410 ONIVA10G20420 ONIVA10G20480 ONIVA10G20490 ONIVA10G20550 ONIVA10G20570 ONIVA10G20580
ONIVA10G20620 ONIVA10G20670 ONIVA10G20690 ONIVA10G20750 ONIVA10G20760 ONIVA10G20770 ONIVA10G20790 ONIVA10G20840 ONIVA10G20900 ONIVA10G20910 ONIVA10G20980 ONIVA10G20990 ONIVA10G21010 ONIVA10G21090 ONIVA10G21130 ONIVA10G21150 ONIVA10G21240 ONIVA10G21270 ONIVA10G21280 ONIVA10G21320 ONIVA10G21340 ONIVA10G21370 ONIVA10G21400 ONIVA10G21430 ONIVA10G21440
ONIVA10G21530 ONIVA10G21550 ONIVA10G21560 ONIVA10G21580 ONIVA10G21590 ONIVA10G21600 ONIVA10G21630 ONIVA10G21670 ONIVA10G21730 ONIVA10G21740 ONIVA10G21770 ONIVA10G21780 ONIVA10G21800 ONIVA10G21820 ONIVA10G21860 ONIVA10G21900 ONIVA10G21910 ONIVA10G21970 ONIVA10G21980 ONIVA10G22040 ONIVA10G22050 ONIVA10G22060 ONIVA10G22070 ONIVA10G22090 ONIVA10G22110
ONIVA10G22190 ONIVA10G22200 ONIVA11G00010 ONIVA11G00030 ONIVA11G00050 ONIVA11G00090 ONIVA11G00110 ONIVA11G00140 ONIVA11G00160 ONIVA11G00210 ONIVA11G00230 ONIVA11G00280 ONIVA11G00300 ONIVA11G00330 ONIVA11G00340 ONIVA11G00350 ONIVA11G00400 ONIVA11G00420 ONIVA11G00450 ONIVA11G00460 ONIVA11G00470 ONIVA11G00480 ONIVA11G00570 ONIVA11G00610 ONIVA11G00630
ONIVA11G00640 ONIVA11G00650 ONIVA11G00680 ONIVA11G00690 ONIVA11G00710 ONIVA11G00730 ONIVA11G00750 ONIVA11G00890 ONIVA11G00910 ONIVA11G00940 ONIVA11G00950 ONIVA11G00970 ONIVA11G00980 ONIVA11G00990 ONIVA11G01020 ONIVA11G01030 ONIVA11G01040 ONIVA11G01090 ONIVA11G01110 ONIVA11G01120 ONIVA11G01130 ONIVA11G01140 ONIVA11G01190 ONIVA11G01200 ONIVA11G01250
ONIVA11G01370 ONIVA11G01410 ONIVA11G01430 ONIVA11G01440 ONIVA11G01470 ONIVA11G01550 ONIVA11G01560 ONIVA11G01620 ONIVA11G01700 ONIVA11G01710 ONIVA11G01760 ONIVA11G01780 ONIVA11G01790 ONIVA11G01800 ONIVA11G01830 ONIVA11G01850 ONIVA11G01880 ONIVA11G01920 ONIVA11G01940 ONIVA11G01960 ONIVA11G01970 ONIVA11G02090 ONIVA11G02130 ONIVA11G02140 ONIVA11G02280
ONIVA11G02360 ONIVA11G02370 ONIVA11G02440 ONIVA11G02460 ONIVA11G02470 ONIVA11G02570 ONIVA11G02580 ONIVA11G02670 ONIVA11G02680 ONIVA11G02760 ONIVA11G02780 ONIVA11G02840 ONIVA11G02850 ONIVA11G02880 ONIVA11G02920 ONIVA11G02950 ONIVA11G03090 ONIVA11G03120 ONIVA11G03130 ONIVA11G03140 ONIVA11G03150 ONIVA11G03200 ONIVA11G03210 ONIVA11G03220 ONIVA11G03240
ONIVA11G03260 ONIVA11G03310 ONIVA11G03380 ONIVA11G03530 ONIVA11G03540 ONIVA11G03560 ONIVA11G03580 ONIVA11G03640 ONIVA11G03680 ONIVA11G03700 ONIVA11G03710 ONIVA11G03730 ONIVA11G03750 ONIVA11G03760 ONIVA11G03770 ONIVA11G03780 ONIVA11G03790 ONIVA11G03810 ONIVA11G03820 ONIVA11G03860 ONIVA11G03900 ONIVA11G03920 ONIVA11G03940 ONIVA11G03950 ONIVA11G03980
ONIVA11G04000 ONIVA11G04090 ONIVA11G04170 ONIVA11G04200 ONIVA11G04210 ONIVA11G04240 ONIVA11G04250 ONIVA11G04260 ONIVA11G04270 ONIVA11G04340 ONIVA11G04350 ONIVA11G04400 ONIVA11G04420 ONIVA11G04510 ONIVA11G04520 ONIVA11G04540 ONIVA11G04560 ONIVA11G04600 ONIVA11G04620 ONIVA11G04630 ONIVA11G04650 ONIVA11G04750 ONIVA11G04880 ONIVA11G04900 ONIVA11G04910
ONIVA11G04920 ONIVA11G04950 ONIVA11G04980 ONIVA11G05000 ONIVA11G05010 ONIVA11G05020 ONIVA11G05030 ONIVA11G05080 ONIVA11G05160 ONIVA11G05170 ONIVA11G05180 ONIVA11G05220 ONIVA11G05260 ONIVA11G05310 ONIVA11G05360 ONIVA11G05400 ONIVA11G05520 ONIVA11G05640 ONIVA11G05720 ONIVA11G05790 ONIVA11G05840 ONIVA11G05910 ONIVA11G05970 ONIVA11G05990 ONIVA11G06000
ONIVA11G06040 ONIVA11G06060 ONIVA11G06100 ONIVA11G06120 ONIVA11G06160 ONIVA11G06180 ONIVA11G06190 ONIVA11G06250 ONIVA11G06290 ONIVA11G06310 ONIVA11G06340 ONIVA11G06350 ONIVA11G06400 ONIVA11G06490 ONIVA11G06500 ONIVA11G06510 ONIVA11G06520 ONIVA11G06600 ONIVA11G06660 ONIVA11G06690 ONIVA11G06700 ONIVA11G06750 ONIVA11G06780 ONIVA11G06790 ONIVA11G06800
ONIVA11G06840 ONIVA11G06850 ONIVA11G06920 ONIVA11G06930 ONIVA11G06960 ONIVA11G07180 ONIVA11G07200 ONIVA11G07230 ONIVA11G07260 ONIVA11G07270 ONIVA11G07510 ONIVA11G07640 ONIVA11G07730 ONIVA11G07750 ONIVA11G07910 ONIVA11G07960 ONIVA11G07990 ONIVA11G08010 ONIVA11G08030 ONIVA11G08050 ONIVA11G08070 ONIVA11G08170 ONIVA11G08180 ONIVA11G08200 ONIVA11G08220
ONIVA11G08230 ONIVA11G08290 ONIVA11G08330 ONIVA11G08360 ONIVA11G08370 ONIVA11G08450 ONIVA11G08460 ONIVA11G08470 ONIVA11G08530 ONIVA11G08570 ONIVA11G08590 ONIVA11G08620 ONIVA11G08640 ONIVA11G08740 ONIVA11G08760 ONIVA11G08810 ONIVA11G08860 ONIVA11G08900 ONIVA11G09010 ONIVA11G09090 ONIVA11G09130 ONIVA11G09160 ONIVA11G09220 ONIVA11G09230 ONIVA11G09240
ONIVA11G09390 ONIVA11G09400 ONIVA11G09410 ONIVA11G09490 ONIVA11G09590 ONIVA11G09600 ONIVA11G09610 ONIVA11G09670 ONIVA11G09680 ONIVA11G09770 ONIVA11G09840 ONIVA11G09850 ONIVA11G09860 ONIVA11G09880 ONIVA11G09890 ONIVA11G09900 ONIVA11G09930 ONIVA11G09940 ONIVA11G09950 ONIVA11G10100 ONIVA11G10120 ONIVA11G10130 ONIVA11G10150 ONIVA11G10160 ONIVA11G10180
ONIVA11G10210 ONIVA11G10250 ONIVA11G10300 ONIVA11G10320 ONIVA11G10370 ONIVA11G10390 ONIVA11G10410 ONIVA11G10440 ONIVA11G10470 ONIVA11G10480 ONIVA11G10490 ONIVA11G10510 ONIVA11G10530 ONIVA11G10540 ONIVA11G10550 ONIVA11G10580 ONIVA11G10590 ONIVA11G10600 ONIVA11G10620 ONIVA11G10760 ONIVA11G10810 ONIVA11G10820 ONIVA11G10900 ONIVA11G10910 ONIVA11G10920
ONIVA11G11010 ONIVA11G11060 ONIVA11G11080 ONIVA11G11190 ONIVA11G11260 ONIVA11G11280 ONIVA11G11300 ONIVA11G11400 ONIVA11G11410 ONIVA11G11460 ONIVA11G11480 ONIVA11G11530 ONIVA11G11540 ONIVA11G11560 ONIVA11G11580 ONIVA11G11590 ONIVA11G11600 ONIVA11G11620 ONIVA11G11640 ONIVA11G11690 ONIVA11G11700 ONIVA11G11770 ONIVA11G11800 ONIVA11G11850 ONIVA11G11880
ONIVA11G11900 ONIVA11G11920 ONIVA11G11950 ONIVA11G12040 ONIVA11G12060 ONIVA11G12070 ONIVA11G12140 ONIVA11G12220 ONIVA11G12270 ONIVA11G12280 ONIVA11G12310 ONIVA11G12320 ONIVA11G12340 ONIVA11G12370 ONIVA11G12380 ONIVA11G12400 ONIVA11G12420 ONIVA11G12510 ONIVA11G12630 ONIVA11G12690 ONIVA11G12720 ONIVA11G12740 ONIVA11G12760 ONIVA11G12850 ONIVA11G12870
ONIVA11G12890 ONIVA11G12920 ONIVA11G12930 ONIVA11G12980 ONIVA11G13000 ONIVA11G13020 ONIVA11G13130 ONIVA11G13140 ONIVA11G13200 ONIVA11G13370 ONIVA11G13410 ONIVA11G13430 ONIVA11G13450 ONIVA11G13460 ONIVA11G13470 ONIVA11G13480 ONIVA11G13510 ONIVA11G13520 ONIVA11G13530 ONIVA11G13560 ONIVA11G13590 ONIVA11G13650 ONIVA11G13740 ONIVA11G13790 ONIVA11G13820
ONIVA11G13830 ONIVA11G13880 ONIVA11G13980 ONIVA11G14010 ONIVA11G14030 ONIVA11G14040 ONIVA11G14050 ONIVA11G14130 ONIVA11G14180 ONIVA11G14190 ONIVA11G14200 ONIVA11G14250 ONIVA11G14280 ONIVA11G14330 ONIVA11G14420 ONIVA11G14450 ONIVA11G14470 ONIVA11G14480 ONIVA11G14510 ONIVA11G14530 ONIVA11G14540 ONIVA11G14630 ONIVA11G14640 ONIVA11G14660 ONIVA11G14670
ONIVA11G14680 ONIVA11G14690 ONIVA11G14770 ONIVA11G14810 ONIVA11G14840 ONIVA11G14880 ONIVA11G14890 ONIVA11G14920 ONIVA11G15030 ONIVA11G15040 ONIVA11G15050 ONIVA11G15070 ONIVA11G15120 ONIVA11G15140 ONIVA11G15210 ONIVA11G15240 ONIVA11G15280 ONIVA11G15310 ONIVA11G15400 ONIVA11G15550 ONIVA11G15570 ONIVA11G15580 ONIVA11G15630 ONIVA11G15670 ONIVA11G15680
ONIVA11G15690 ONIVA11G15700 ONIVA11G15710 ONIVA11G15730 ONIVA11G15770 ONIVA11G15790 ONIVA11G15800 ONIVA11G15820 ONIVA11G15830 ONIVA11G15930 ONIVA11G15980 ONIVA11G16000 ONIVA11G16010 ONIVA11G16090 ONIVA11G16100 ONIVA11G16150 ONIVA11G16160 ONIVA11G16180 ONIVA11G16210 ONIVA11G16220 ONIVA11G16230 ONIVA11G16300 ONIVA11G16330 ONIVA11G16350 ONIVA11G16400
ONIVA11G16410 ONIVA11G16440 ONIVA11G16530 ONIVA11G16540 ONIVA11G16580 ONIVA11G16600 ONIVA11G16610 ONIVA11G16650 ONIVA11G16660 ONIVA11G16680 ONIVA11G16730 ONIVA11G16740 ONIVA11G16790 ONIVA11G16800 ONIVA11G16880 ONIVA11G16990 ONIVA11G17040 ONIVA11G17230 ONIVA11G17260 ONIVA11G17270 ONIVA11G17300 ONIVA11G17320 ONIVA11G17350 ONIVA11G17390 ONIVA11G17410
ONIVA11G17460 ONIVA11G17470 ONIVA11G17490 ONIVA11G17500 ONIVA11G17520 ONIVA11G17560 ONIVA11G17580 ONIVA11G17630 ONIVA11G17650 ONIVA11G17670 ONIVA11G17720 ONIVA11G17850 ONIVA11G17860 ONIVA11G17880 ONIVA11G17890 ONIVA11G17910 ONIVA11G17920 ONIVA11G17950 ONIVA11G18010 ONIVA11G18020 ONIVA11G18030 ONIVA11G18050 ONIVA11G18070 ONIVA11G18110 ONIVA11G18140
ONIVA11G18170 ONIVA11G18230 ONIVA11G18270 ONIVA11G18300 ONIVA11G18310 ONIVA11G18320 ONIVA11G18330 ONIVA11G18400 ONIVA11G18430 ONIVA11G18480 ONIVA11G18520 ONIVA11G18530 ONIVA11G18550 ONIVA11G18570 ONIVA11G18580 ONIVA11G18590 ONIVA11G18620 ONIVA11G18640 ONIVA11G18760 ONIVA11G18790 ONIVA11G18810 ONIVA11G18840 ONIVA11G18860 ONIVA11G18880 ONIVA11G18970
ONIVA11G19140 ONIVA11G19180 ONIVA11G19290 ONIVA11G19330 ONIVA11G19340 ONIVA11G19350 ONIVA11G19360 ONIVA11G19420 ONIVA11G19430 ONIVA11G19480 ONIVA11G19610 ONIVA11G19620 ONIVA11G19630 ONIVA11G19660 ONIVA11G19670 ONIVA11G19680 ONIVA11G19700 ONIVA11G19880 ONIVA11G19930 ONIVA11G19940 ONIVA11G19990 ONIVA11G20030 ONIVA11G20040 ONIVA11G20060 ONIVA11G20090
ONIVA11G20210 ONIVA11G20240 ONIVA11G20250 ONIVA11G20300 ONIVA11G20310 ONIVA11G20340 ONIVA11G20430 ONIVA11G20440 ONIVA11G20480 ONIVA11G20490 ONIVA11G20550 ONIVA11G20670 ONIVA11G20700 ONIVA11G20720 ONIVA11G20740 ONIVA11G20750 ONIVA11G20780 ONIVA11G20830 ONIVA11G20860 ONIVA11G20870 ONIVA11G20880 ONIVA11G20910 ONIVA11G21030 ONIVA11G21040 ONIVA11G21120
ONIVA11G21130 ONIVA11G21140 ONIVA11G21210 ONIVA11G21220 ONIVA11G21240 ONIVA11G21270 ONIVA11G21320 ONIVA11G21340 ONIVA11G21360 ONIVA11G21380 ONIVA11G21410 ONIVA11G21440 ONIVA11G21560 ONIVA11G21580 ONIVA11G21600 ONIVA11G21650 ONIVA11G21680 ONIVA11G21800 ONIVA11G21910 ONIVA11G21920 ONIVA11G21940 ONIVA11G22000 ONIVA11G22180 ONIVA11G22200 ONIVA11G22260
ONIVA11G22270 ONIVA11G22280 ONIVA11G22290 ONIVA11G22450 ONIVA11G22550 ONIVA11G22570 ONIVA11G22580 ONIVA11G22600 ONIVA11G22620 ONIVA11G22720 ONIVA11G22810 ONIVA11G22840 ONIVA11G22900 ONIVA11G22990 ONIVA11G23040 ONIVA11G23070 ONIVA11G23080 ONIVA11G23110 ONIVA11G23160 ONIVA11G23180 ONIVA11G23220 ONIVA11G23310 ONIVA11G23340 ONIVA11G23400 ONIVA12G00010
ONIVA12G00080 ONIVA12G00090 ONIVA12G00110 ONIVA12G00130 ONIVA12G00160 ONIVA12G00200 ONIVA12G00240 ONIVA12G00250 ONIVA12G00260 ONIVA12G00350 ONIVA12G00380 ONIVA12G00390 ONIVA12G00400 ONIVA12G00500 ONIVA12G00510 ONIVA12G00540 ONIVA12G00560 ONIVA12G00580 ONIVA12G00610 ONIVA12G00670 ONIVA12G00690 ONIVA12G00720 ONIVA12G00740 ONIVA12G00750 ONIVA12G00780
ONIVA12G00820 ONIVA12G00930 ONIVA12G00990 ONIVA12G01010 ONIVA12G01020 ONIVA12G01030 ONIVA12G01050 ONIVA12G01060 ONIVA12G01220 ONIVA12G01230 ONIVA12G01330 ONIVA12G01360 ONIVA12G01380 ONIVA12G01540 ONIVA12G01550 ONIVA12G01570 ONIVA12G01600 ONIVA12G01610 ONIVA12G01640 ONIVA12G01650 ONIVA12G01770 ONIVA12G01790 ONIVA12G01830 ONIVA12G01840 ONIVA12G01870
ONIVA12G01910 ONIVA12G01950 ONIVA12G02020 ONIVA12G02130 ONIVA12G02140 ONIVA12G02150 ONIVA12G02170 ONIVA12G02250 ONIVA12G02290 ONIVA12G02320 ONIVA12G02370 ONIVA12G02380 ONIVA12G02460 ONIVA12G02470 ONIVA12G02490 ONIVA12G02510 ONIVA12G02550 ONIVA12G02590 ONIVA12G02600 ONIVA12G02610 ONIVA12G02630 ONIVA12G02680 ONIVA12G02700 ONIVA12G02780 ONIVA12G02790
ONIVA12G02820 ONIVA12G02830 ONIVA12G02970 ONIVA12G02990 ONIVA12G03060 ONIVA12G03070 ONIVA12G03130 ONIVA12G03150 ONIVA12G03160 ONIVA12G03170 ONIVA12G03180 ONIVA12G03190 ONIVA12G03280 ONIVA12G03300 ONIVA12G03390 ONIVA12G03410 ONIVA12G03440 ONIVA12G03450 ONIVA12G03490 ONIVA12G03500 ONIVA12G03510 ONIVA12G03530 ONIVA12G03610 ONIVA12G03630 ONIVA12G03640
ONIVA12G03660 ONIVA12G03670 ONIVA12G03690 ONIVA12G03710 ONIVA12G03730 ONIVA12G03770 ONIVA12G03790 ONIVA12G03810 ONIVA12G03850 ONIVA12G03870 ONIVA12G03880 ONIVA12G03890 ONIVA12G03910 ONIVA12G03920 ONIVA12G03940 ONIVA12G03960 ONIVA12G04020 ONIVA12G04090 ONIVA12G04130 ONIVA12G04170 ONIVA12G04180 ONIVA12G04240 ONIVA12G04280 ONIVA12G04340 ONIVA12G04380
ONIVA12G04400 ONIVA12G04410 ONIVA12G04420 ONIVA12G04440 ONIVA12G04460 ONIVA12G04470 ONIVA12G04500 ONIVA12G04540 ONIVA12G04590 ONIVA12G04610 ONIVA12G04630 ONIVA12G04650 ONIVA12G04690 ONIVA12G04740 ONIVA12G04750 ONIVA12G04870 ONIVA12G04880 ONIVA12G04910 ONIVA12G04940 ONIVA12G04960 ONIVA12G04990 ONIVA12G05010 ONIVA12G05080 ONIVA12G05100 ONIVA12G05110
ONIVA12G05190 ONIVA12G05220 ONIVA12G05240 ONIVA12G05270 ONIVA12G05280 ONIVA12G05290 ONIVA12G05310 ONIVA12G05320 ONIVA12G05470 ONIVA12G05480 ONIVA12G05490 ONIVA12G05500 ONIVA12G05580 ONIVA12G05610 ONIVA12G05730 ONIVA12G05810 ONIVA12G05890 ONIVA12G05950 ONIVA12G05960 ONIVA12G05970 ONIVA12G06020 ONIVA12G06030 ONIVA12G06070 ONIVA12G06170 ONIVA12G06190
ONIVA12G06290 ONIVA12G06330 ONIVA12G06350 ONIVA12G06430 ONIVA12G06440 ONIVA12G06450 ONIVA12G06460 ONIVA12G06470 ONIVA12G06500 ONIVA12G06560 ONIVA12G06610 ONIVA12G06650 ONIVA12G06690 ONIVA12G06710 ONIVA12G06820 ONIVA12G06830 ONIVA12G06860 ONIVA12G06880 ONIVA12G06900 ONIVA12G06910 ONIVA12G06920 ONIVA12G06940 ONIVA12G06960 ONIVA12G07070 ONIVA12G07210
ONIVA12G07250 ONIVA12G07260 ONIVA12G07270 ONIVA12G07290 ONIVA12G07300 ONIVA12G07330 ONIVA12G07340 ONIVA12G07370 ONIVA12G07380 ONIVA12G07480 ONIVA12G07490 ONIVA12G07500 ONIVA12G07510 ONIVA12G07590 ONIVA12G07650 ONIVA12G07690 ONIVA12G07710 ONIVA12G07720 ONIVA12G07780 ONIVA12G07790 ONIVA12G07800 ONIVA12G07810 ONIVA12G07860 ONIVA12G07960 ONIVA12G07980
ONIVA12G08070 ONIVA12G08080 ONIVA12G08090 ONIVA12G08150 ONIVA12G08160 ONIVA12G08190 ONIVA12G08220 ONIVA12G08230 ONIVA12G08260 ONIVA12G08270 ONIVA12G08290 ONIVA12G08300 ONIVA12G08330 ONIVA12G08400 ONIVA12G08410 ONIVA12G08430 ONIVA12G08480 ONIVA12G08500 ONIVA12G08510 ONIVA12G08520 ONIVA12G08610 ONIVA12G08620 ONIVA12G08630 ONIVA12G08650 ONIVA12G08700
ONIVA12G08710 ONIVA12G08730 ONIVA12G08820 ONIVA12G08890 ONIVA12G08900 ONIVA12G08910 ONIVA12G08920 ONIVA12G08930 ONIVA12G08950 ONIVA12G09000 ONIVA12G09030 ONIVA12G09080 ONIVA12G09090 ONIVA12G09110 ONIVA12G09120 ONIVA12G09150 ONIVA12G09250 ONIVA12G09340 ONIVA12G09350 ONIVA12G09410 ONIVA12G09500 ONIVA12G09530 ONIVA12G09540 ONIVA12G09620 ONIVA12G09670
ONIVA12G09760 ONIVA12G09800 ONIVA12G09830 ONIVA12G09870 ONIVA12G09910 ONIVA12G09940 ONIVA12G09970 ONIVA12G10110 ONIVA12G10130 ONIVA12G10140 ONIVA12G10150 ONIVA12G10190 ONIVA12G10230 ONIVA12G10330 ONIVA12G10550 ONIVA12G10570 ONIVA12G10620 ONIVA12G10630 ONIVA12G10640 ONIVA12G10680 ONIVA12G10690 ONIVA12G10700 ONIVA12G10750 ONIVA12G10760 ONIVA12G10790
ONIVA12G10830 ONIVA12G10870 ONIVA12G10880 ONIVA12G10910 ONIVA12G10930 ONIVA12G11000 ONIVA12G11010 ONIVA12G11070 ONIVA12G11080 ONIVA12G11160 ONIVA12G11170 ONIVA12G11220 ONIVA12G11240 ONIVA12G11250 ONIVA12G11300 ONIVA12G11320 ONIVA12G11470 ONIVA12G11490 ONIVA12G11530 ONIVA12G11570 ONIVA12G11590 ONIVA12G11620 ONIVA12G11630 ONIVA12G11660 ONIVA12G11750
ONIVA12G11770 ONIVA12G11800 ONIVA12G11810 ONIVA12G11850 ONIVA12G11860 ONIVA12G11920 ONIVA12G11930 ONIVA12G11960 ONIVA12G12030 ONIVA12G12050 ONIVA12G12090 ONIVA12G12120 ONIVA12G12130 ONIVA12G12180 ONIVA12G12190 ONIVA12G12200 ONIVA12G12210 ONIVA12G12230 ONIVA12G12270 ONIVA12G12280 ONIVA12G12370 ONIVA12G12380 ONIVA12G12400 ONIVA12G12410 ONIVA12G12490
ONIVA12G12580 ONIVA12G12600 ONIVA12G12610 ONIVA12G12700 ONIVA12G12730 ONIVA12G12780 ONIVA12G12810 ONIVA12G12820 ONIVA12G12830 ONIVA12G12860 ONIVA12G12950 ONIVA12G12960 ONIVA12G12980 ONIVA12G12990 ONIVA12G13040 ONIVA12G13050 ONIVA12G13070 ONIVA12G13100 ONIVA12G13170 ONIVA12G13220 ONIVA12G13250 ONIVA12G13310 ONIVA12G13400 ONIVA12G13450 ONIVA12G13470
ONIVA12G13510 ONIVA12G13660 ONIVA12G13690 ONIVA12G13700 ONIVA12G13740 ONIVA12G13820 ONIVA12G13860 ONIVA12G13880 ONIVA12G13890 ONIVA12G13900 ONIVA12G13910 ONIVA12G13940 ONIVA12G13980 ONIVA12G14010 ONIVA12G14020 ONIVA12G14070 ONIVA12G14080 ONIVA12G14130 ONIVA12G14140 ONIVA12G14180 ONIVA12G14190 ONIVA12G14200 ONIVA12G14210 ONIVA12G14220 ONIVA12G14250
ONIVA12G14320 ONIVA12G14330 ONIVA12G14490 ONIVA12G14500 ONIVA12G14510 ONIVA12G14520 ONIVA12G14580 ONIVA12G14590 ONIVA12G14630 ONIVA12G14640 ONIVA12G14660 ONIVA12G14710 ONIVA12G14720 ONIVA12G14750 ONIVA12G14800 ONIVA12G14870 ONIVA12G14900 ONIVA12G14910 ONIVA12G14950 ONIVA12G14970 ONIVA12G14980 ONIVA12G15020 ONIVA12G15030 ONIVA12G15070 ONIVA12G15090
ONIVA12G15100 ONIVA12G15120 ONIVA12G15160 ONIVA12G15190 ONIVA12G15250 ONIVA12G15310 ONIVA12G15340 ONIVA12G15370 ONIVA12G15390 ONIVA12G15410 ONIVA12G15440 ONIVA12G15450 ONIVA12G15530 ONIVA12G15560 ONIVA12G15600 ONIVA12G15660 ONIVA12G15680 ONIVA12G15690 ONIVA12G15700 ONIVA12G15710 ONIVA12G15730 ONIVA12G15740 ONIVA12G15760 ONIVA12G15850 ONIVA12G15890
ONIVA12G15920 ONIVA12G15950 ONIVA12G15970 ONIVA12G16010 ONIVA12G16050 ONIVA12G16100 ONIVA12G16160 ONIVA12G16190 ONIVA12G16250 ONIVA12G16330 ONIVA12G16340 ONIVA12G16360 ONIVA12G16380 ONIVA12G16410 ONIVA12G16440 ONIVA12G16470 ONIVA12G16500 ONIVA12G16530 ONIVA12G16540 ONIVA12G16580 ONIVA12G16610 ONIVA12G16630 ONIVA12G16650 ONIVA12G16660 ONIVA12G16670
ONIVA12G16720 ONIVA12G16740 ONIVA12G16760 ONIVA12G16780 ONIVA12G16800 ONIVA12G16820 ONIVA12G16840 ONIVA12G16860 ONIVA12G16870 ONIVA12G16950 ONIVA12G16980 ONIVA12G16990 ONIVA12G17000 ONIVA12G17020 ONIVA12G17050 ONIVA12G17070 ONIVA12G17110 ONIVA12G17120 ONIVA12G17160 ONIVA12G17170 ONIVA12G17250 ONIVA12G17280 ONIVA12G17300 ONIVA12G17320 ONIVA12G17330
ONIVA12G17340 ONIVA12G17350 ONIVA12G17400 ONIVA12G17410 ONIVA12G17420 ONIVA12G17480 ONIVA12G17490 ONIVA12G17530 ONIVA12G17580 ONIVA12G17600 ONIVA12G17610 ONIVA12G17620 ONIVA12G17630 ONIVA12G17640 ONIVA12G17650 ONIVA12G17750 ONIVA12G17780 ONIVA12G17820 ONIVA12G17860 ONIVA12G17870 ONIVA12G17890 ONIVA12G17910 ONIVA12G17920 ONIVA12G17940 ONIVA12G17950
ONIVA12G17960 ONIVA12G17970 ONIVA12G17980 ONIVA12G17990 ONIVA12G18020 ONIVA12G18040 ONIVA12G18070 ONIVA12G18150 ONIVA12G18170 ONIVA12G18180 ONIVA12G18190 ONIVA12G18200 ONIVA12G18250 ONIVA12G18260 ONIVA12G18280 ONIVA12G18290 ONIVA12G18340 ONIVA12G18350 ONIVA12G18370 ONIVA12G18400 ONIVA12G18440 ONIVA12G18490 ONIVA12G18500 ONIVA12G18530 ONIVA12G18620
ONIVA12G18680 ONIVA12G18730 ONIVA12G18760 ONIVA12G18810 ONIVA12G18850 ONIVA12G18890 ONIVA12G18930 ONIVA12G18940 ONIVA12G18950
